LPS core biosynthesis in Prosthecobacter vanneervenii

Class: Bacterial outer membrane biogenesis. Proteins placed by automatic annotation (unreviewed entries).

Member: lipid IVA 3-deoxy-D-manno-octulosonic acid transferase (EC 2.4.99.12). Genes: HNQ65_001377 (A0A7W7Y947)
  lipid IVA (E. coli) + CMP-3-deoxy-beta-D-manno-octulosonate = alpha-Kdo-(2->6)-lipid IVA (E. coli) + CMP + H(+) [RHEA:28066]
